Lipoprotein biosynthesis (signal peptide cleavage) in Hathewaya histolytica

Class: Protein modification. Proteins placed by automatic annotation (unreviewed entries).

Other members. Genes: lspA (NCTC503_01166, A0A4U9R8W5)
